Organism: Rattus norvegicus (translated from human by orthology)
Evidence: text mining, prediction, high-throughput screens or automatic expansion of pathway diagrams; not curated as such by hand

Text-mined or predicted regulation:
- Prkacb acts on [this gene product] [NetworKIN; PMID 17570479]
- Prkca acts on [this gene product] [NetworKIN; PMID 17570479]
- Transcription factors without a cited paper, each regulates transcription of [this gene product]: A0A0G2JXN7, A0A0G2K7Q3, A0A8I6AKC1, A6HB98, A6IHU9, A6JDG0, A6JMJ5, Arid3a, Atf2, Atf3, Batf, Bcl11a, Cebpb, Crem, E2f5, Erg, Fosl1, Foxk2, Foxp1, Gata1, Gtf2b, Hmbox1, Irf2, Jund, Kmt2a, Mafb, Maff, Mafg, Meis1, Meis2, Myc, Ncoa3, Nfe2, Nfe2l2, Nr2f2, Onecut1, Pdx1, Pknox1, Runx3, Smad1, Sox6, Tbp, Tcf7, Tead4, Terf2 [ReMap, DoRothEA confidence D]; A0A8I5ZMQ8 [ARACNe-GTEx, PAZAR, DoRothEA confidence D]; A6HJ62 [HOCOMOCO, ReMap, DoRothEA confidence C]; A6JL60, Arnt, Nfe2l1, Zeb2 [ARACNe-GTEx, ReMap, DoRothEA confidence C]; A6KC47, E2f4, Egr1, Esr1, Ets1, Gata3, Hnf4a, Mitf, Prdm14, Runx1, Tfap2c, Zfp263 [PAZAR, DoRothEA confidence D]; Cux1, Otx2 [JASPAR, ReMap, DoRothEA confidence C]; Fos, Gata2, Spi1, Tal1 [PAZAR, ReMap, DoRothEA confidence B]; Foxa1 [HOCOMOCO, JASPAR, PAZAR, ReMap, DoRothEA confidence B]; Nrf1 [ENCODE-proximal]

Target: Tbc1d5
Identifier: A0A0G2K712